Threonine and Lysine Metabolism in Haemophilus paracuniculus CCUG 43573
Subsystem of EMBL GEMs Haemophilus paracuniculus CCUG 43573, a genome-scale metabolic model of Haemophilus paracuniculus CCUG 43573. It holds 14 reactions and 15 genes.
The model file names no subsystems; reactions are grouped by the subsystem or pathway that their identifiers have in BiGG, VMH, KEGG or MetaCyc, so a group may be only a fragment of its pathway.

reaction | equation | compartment | EC | gene rule | PMID
Aspartate kinase | L-Aspartate + ATP <-> 4-Phospho-L-aspartate + ADP | cytosol | 2.7.2.4 | WP_078236060.1 or WP_078236845.1 | -
Aspartate-semialdehyde dehydrogenase | L-Aspartate 4-semialdehyde + Nicotinamide adenine dinucleotide phosphate + Phosphate <-> 4-Phospho-L-aspartate + H+ + Nicotinamide adenine dinucleotide phosphate - reduced | cytosol | 1.2.1.11 | WP_078236422.1 or WP_078237708.1 | -
L-allo-threonine dehydrogenase | L-Allo-threonine + Nicotinamide adenine dinucleotide phosphate <-> L-2-Amino-3-oxobutanoate + H+ + Nicotinamide adenine dinucleotide phosphate - reduced | cytosol | 1.1.1.381 | WP_078236789.1 | -
Homoserine dehydrogenase (NADPH) | L-Homoserine + Nicotinamide adenine dinucleotide phosphate <-> L-Aspartate 4-semialdehyde + H+ + Nicotinamide adenine dinucleotide phosphate - reduced | cytosol | 1.1.1.3 | WP_078236060.1 | -
Dihydrodipicolinate synthase | L-Aspartate 4-semialdehyde + Pyruvate -> 2,3-Dihydrodipicolinate + H+ + 2 H2O | cytosol | - | WP_078236753.1 | -
Dihydrodipicolinate reductase (NADPH) | 2,3-Dihydrodipicolinate + H+ + Nicotinamide adenine dinucleotide phosphate - reduced -> Nicotinamide adenine dinucleotide phosphate + 2,3,4,5-Tetrahydrodipicolinate | cytosol | 1.3.1.26 | WP_078236851.1 | -
Tetrahydrodipicolinate succinylase | H2O + Succinyl-CoA + 2,3,4,5-Tetrahydrodipicolinate -> Coenzyme A + N-Succinyl-2-L-amino-6-oxoheptanedioate | cytosol | 2.3.1.117 | WP_078237073.1 | -
Succinyldiaminopimelate transaminase | 2-Oxoglutarate + N-Succinyl-LL-2,6-diaminoheptanedioate <-> L-Glutamate + N-Succinyl-2-L-amino-6-oxoheptanedioate | cytosol | 2.6.1.17 | WP_078236161.1 | -
Homoserine kinase | ATP + L-Homoserine -> ADP + H+ + O-Phospho-L-homoserine | cytosol | 2.7.1.39 | WP_078236061.1 | -
Threonine synthase | H2O + O-Phospho-L-homoserine -> Phosphate + L-Threonine | cytosol | 4.2.3.1 | WP_078235744.1 | -
Phospho-L-threonine phosphatase (periplasmic) | H2O + L-Threonine O-3-phosphate -> Phosphate + L-Threonine | periplasm | 3.1.3 | WP_078235578.1 | -
Succinyl-diaminopimelate desuccinylase | H2O + N-Succinyl-LL-2,6-diaminoheptanedioate -> LL-2,6-Diaminoheptanedioate + Succinate | cytosol | 3.5.1.18 | WP_078235692.1 | -
Diaminopimelate epimerase | LL-2,6-Diaminoheptanedioate <-> Meso-2,6-Diaminoheptanedioate | cytosol | 5.1.1.7 | WP_078236340.1 | -
Diaminopimelate decarboxylase | Meso-2,6-Diaminoheptanedioate + H+ -> CO2 + L-Lysine | cytosol | 4.1.1.20 | WP_078237484.1 | -